Selenocysteinyl-tRNA(Sec) biosynthesis in Enterococcus pallens ATCC BAA-351

Class: Aminoacyl-tRNA biosynthesis. Proteins placed by automatic annotation (unreviewed entries).

Sub-pathway: L-seryl-tRNA(Sec) from L-serine and tRNA(Sec)
Step 1 of 1: serine--tRNA ligase (EC 6.1.1.11). Genes: serS (UAU_03809, R2S6V4)
  tRNA(Ser) + L-serine + ATP = L-seryl-tRNA(Ser) + AMP + diphosphate + H(+) [RHEA:12292]
  tRNA(Sec) + L-serine + ATP = L-seryl-tRNA(Sec) + AMP + diphosphate + H(+) [RHEA:42580]

Sub-pathway: selenocysteinyl-tRNA(Sec) from L-seryl-tRNA(Sec) (bacterial route)
Step 1 of 1: L-seryl-tRNA(Sec) selenium transferase (EC 2.9.1.1). Genes: selA (UAU_02777, R2SC79)
  L-seryl-tRNA(Sec) + selenophosphate + H(+) = L-selenocysteinyl-tRNA(Sec) + phosphate [RHEA:22728]
